Heparan sulfate biosynthesis in Anopheles gambiae

Class: Glycan metabolism. Proteins placed by automatic annotation (unreviewed entries).

Member: protein xylosyltransferase (EC 2.4.2.26). Genes: 1276479 (Q7PPA2), AGAP005811 (A0A1S4GR08)
  L-seryl-[protein] + UDP-alpha-D-xylose = 3-O-(beta-D-xylosyl)-L-seryl-[protein] + UDP + H(+) [RHEA:50192]
Other members. Genes: AGAP006328 (A0A1S4GRV9)
